A KEGG organism pathway
Organism: Cupriavidus gilardii (Prokaryotes > Bacteria > Betaproteobacteria > Cupriavidus)
Derived from the reference map by orthology, which does not show that the pathway is active here.

## Reaction sequence 1 (genes listed for only part of it)
(1) Acetyl-CoA => Pyruvate. Reaction R01196 or R10866. No gene is listed for this step.
(2) Pyruvate => Phosphoenolpyruvate. ATP + Pyruvate + H2O <=> AMP + Phosphoenolpyruvate + Orthophosphate (R00199, EC 2.7.9.2). Catalysed by pyruvate, water dikinase: pps (CR3_1174).
(3) Phosphoenolpyruvate => Oxaloacetate. Orthophosphate + Oxaloacetate <=> H2O + Phosphoenolpyruvate + CO2 (R00345, EC 4.1.1.31). Catalysed by phosphoenolpyruvate carboxylase: ppc (CR3_0477).
(4) Oxaloacetate => (S)-Malate. (S)-Malate + NAD+ <=> Oxaloacetate + NADH + H+ (R00342, EC 1.1.1.37). Catalysed by malate dehydrogenase: mdh (CR3_1909).
(5) (S)-Malate <=> Fumarate. (S)-Malate <=> Fumarate + H2O (R01082, EC 4.2.1.2). Catalysed by fumarate hydratase, class I: fumB (CR3_1827); fumarate hydratase, class II: CR3_4397, CR3_4550.
(6) Fumarate <=> Succinate. Quinone + Succinate <=> Hydroquinone + Fumarate (R02164, EC 1.3.5.1). Catalysed by succinate dehydrogenase flavoprotein subunit: sdhA (CR3_1905); succinate dehydrogenase iron-sulfur subunit: sdhB (CR3_1904); succinate dehydrogenase cytochrome b subunit: sdhC (CR3_1907); succinate dehydrogenase membrane anchor subunit: sdhD (CR3_1906).
(7) Succinate => Succinyl-CoA. ATP + Succinate + CoA <=> ADP + Orthophosphate + Succinyl-CoA (R00405, EC 6.2.1.5). Catalysed by succinyl-CoA synthetase alpha subunit: sucD (CR3_4125), sucD (CR3_2127); succinyl-CoA synthetase beta subunit: sucC (CR3_4124), sucC (CR3_2128).
(8) Succinyl-CoA => 2-Oxoglutarate. Reaction R01197. No gene is listed for this step.
(9) 2-Oxoglutarate => Isocitrate. Isocitrate + NADP+ <=> 2-Oxoglutarate + CO2 + NADPH + H+ (R00267, EC 1.1.1.42). Catalysed by isocitrate dehydrogenase: icd (CR3_2246).
(10) Isocitrate => cis-Aconitate. Isocitrate <=> cis-Aconitate + H2O (R01900, EC 4.2.1.3). Catalysed by aconitate hydratase: acnA (CR3_1912).
(11) cis-Aconitate => Citrate. Citrate <=> cis-Aconitate + H2O (R01325, EC 4.2.1.3). Catalysed by aconitate hydratase: acnA.
(12) Citrate => (3S)-Citryl-CoA. Reaction R01322. No gene is listed for this step.
(13) (3S)-Citryl-CoA => Oxaloacetate + Acetyl-CoA. Reaction R00354. No gene is listed for this step.

## Further reactions
  Acetyl-CoA => Malonyl-CoA. ATP + Acetyl-CoA + HCO3- <=> ADP + Orthophosphate + Malonyl-CoA (R00742, EC 6.4.1.2). Catalysed by acetyl-CoA carboxylase, biotin carboxylase subunit: accC (CR3_0152); acetyl-CoA carboxylase carboxyl transferase subunit alpha: accA (CR3_1004); acetyl-CoA carboxylase carboxyl transferase subunit beta: accD (CR3_1891); acetyl-CoA carboxylase biotin carboxyl carrier protein: accB (CR3_0153), accB (CR3_2355).
  3-Methylfumaryl-CoA => (3S)-Citramalyl-CoA. 3-Methylfumaryl-CoA + H2O <=> (3S)-Citramalyl-CoA (R09282, EC 4.2.1.153). Catalysed by 3-methylfumaryl-CoA hydratase: meh (CR3_4507).
  Acetoacetyl-CoA => Acetyl-CoA. 2 Acetyl-CoA <=> CoA + Acetoacetyl-CoA (R00238, EC 2.3.1.16, 2.3.1.9). Catalysed by acetyl-CoA C-acetyltransferase: atoB (CR3_0079), atoB (CR3_1566), atoB (CR3_1570), atoB (CR3_1480).
  10-Formyltetrahydrofolate => 5,10-Methenyltetrahydrofolate. 5,10-Methenyltetrahydrofolate + H2O <=> 10-Formyltetrahydrofolate + H+ (R01655, EC 3.5.4.9). Catalysed by methylenetetrahydrofolate dehydrogenase (NADP+) / methenyltetrahydrofolate cyclohydrolase: folD (CR3_1613).
  5,10-Methenyltetrahydrofolate => 5,10-Methylenetetrahydrofolate. 5,10-Methylenetetrahydrofolate + NADP+ <=> 5,10-Methenyltetrahydrofolate + NADPH (R01220, EC 1.5.1.5). Catalysed by methylenetetrahydrofolate dehydrogenase (NADP+) / methenyltetrahydrofolate cyclohydrolase: folD.
  5,10-Methylenetetrahydrofolate => 5-Methyltetrahydrofolate. 5-Methyltetrahydrofolate + NAD+ <=> 5,10-Methylenetetrahydrofolate + NADH + H+ (R07168, EC 1.5.1.54). Catalysed by methylenetetrahydrofolate reductase (NADH): CR3_0158.
  Acetyl-CoA <=> Acetyl phosphate. Acetyl-CoA + Orthophosphate <=> CoA + Acetyl phosphate (R00230, EC 2.3.1.8). Catalysed by phosphate acetyltransferase: CR3_4155.
  Acetate => Acetyl-CoA. ATP + Acetate + CoA <=> AMP + Diphosphate + Acetyl-CoA (R00235, EC 6.2.1.1). Catalysed by acetyl-CoA synthetase: acs (CR3_0973), acs (CR3_1824).

The pathway described above: Carbon fixation pathways in prokaryotes - Cupriavidus gilardii
KEGG pathway cgd00720
Class: Metabolism > Energy metabolism
